CTP biosynthesis via de novo pathway in Desulfobulbus oligotrophicus

Class: Pyrimidine metabolism. Proteins placed by automatic annotation (unreviewed entries).

Sub-pathway: UDP from UMP (UMPK route)
Step 1 of 1: UMP kinase (EC 2.7.4.22). Genes: pyrH (HP555_07720, A0A7T5VD75)
  UMP + ATP = UDP + ADP [RHEA:24400]

Sub-pathway: CTP from UDP
Step 2 of 2: CTP synthase (glutamine hydrolyzing) (EC 6.3.4.2). Genes: pyrG (HP555_04140, A0A7T5VC05)
  UTP + L-glutamine + ATP + H2O = CTP + L-glutamate + ADP + phosphate + 2 H(+) [RHEA:26426]
  L-glutamine + H2O = L-glutamate + NH4(+) [RHEA:15889]
  UTP + NH4(+) + ATP = CTP + ADP + phosphate + 2 H(+) [RHEA:16597]
